L-histidine degradation into L-glutamate in Myroides indicus

Class: Amino-acid degradation. Proteins placed by automatic annotation (unreviewed entries).

Sub-pathway: N-formimidoyl-L-glutamate from L-histidine
Step 1 of 3: histidine ammonia-lyase (EC 4.3.1.3). Genes: C8P70_10580 (A0A4V6Q0T0)
  L-histidine = trans-urocanate + NH4(+) [RHEA:21232]
Step 2 of 3: urocanate hydratase (EC 4.2.1.49). Genes: C8P70_102100 (A0A4R7F448)
  4-imidazolone-5-propanoate = trans-urocanate + H2O [RHEA:13101]
Step 3 of 3: imidazolonepropionase (EC 3.5.2.7). Genes: hutI (C8P70_10432, A0A4R7F302)
  4-imidazolone-5-propanoate + H2O = N-formimidoyl-L-glutamate [RHEA:23660]
